L-phenylalanine biosynthesis in Parasutterella excrementihominis YIT 11859

Class: Amino-acid biosynthesis. Proteins placed by automatic annotation (unreviewed entries).

Sub-pathway: phenylpyruvate from prephenate
Step 1 of 1: prephenate dehydratase (EC 4.2.1.51); chorismate mutase (EC 5.4.99.5). Genes: HMPREF9439_00265 (F3QH73)
  prephenate + H(+) = 3-phenylpyruvate + CO2 + H2O [RHEA:21648]
  chorismate = prephenate [RHEA:13897]
